TCA cycle in Lutibacter flavus DSM 27993
Subsystem of EMBL GEMs Lutibacter flavus DSM 27993, a genome-scale metabolic model of Lutibacter flavus DSM 27993. It holds 4 reactions and 4 genes.
The model file names no subsystems; reactions are grouped by the subsystem or pathway that their identifiers have in BiGG, VMH, KEGG or MetaCyc, so a group may be only a fragment of its pathway.

1. 2-oxoglutarate synthase (rev), EC 1.2.7.3
   2-Oxoglutarate + CoA + H+ + Oxidized ferredoxin -> CO2 + Succinyl-CoA + Reduced ferredoxin  (cytosol)

2. Pyruvate carboxylase, EC 6.4.1.1
   ATP + Bicarbonate + Pyruvate -> ADP + H+ + Oxaloacetate + Phosphate  (cytosol)
   Genes: WP_089379604.1

3. Pyruvate dehydrogenase (dihydrolipoamide dehydrogenase) reversible, EC 1.8.1.4
   NAD+ + Dihydrolipoamide -> H+ + NADH + Lipoamide  (cytosol)
   Genes: WP_089377376.1 or WP_089378936.1

4. Oxoglutarate dehydrogenase (lipoamide), EC 1.2.4.2
   2-Oxoglutarate + H+ + Lipoamide <-> CO2 + S Succinyldihydrolipoamide  (cytosol)
   Genes: WP_089378079.1